# BnaC09g53550D targets

Organism: Brassica napus
Source: PlantRegMap
Method: promoter motif matches that lie in conserved elements or pass the FunTFBS conservation filter

Targets with a functional binding site (FunTFBS) (47):
BnaA01g26130D, BnaA01g35860D, BnaA02g08540D, BnaA03g08550D, BnaA03g22940D, BnaA03g24420D, BnaA03g27030D, BnaA05g16850D, BnaA05g30760D, BnaA05g34520D, BnaA07g22190D, BnaA07g31850D, BnaA08g05340D, BnaA10g13440D, BnaA10g23070D, BnaAnng05950D, BnaAnng15140D, BnaAnng18590D, BNAC01G28220D, BnaC01g33400D, BnaC02g00990D, BNAC02G17680D, BnaC03g27010D, BnaC03g32010D, BnaC03g35230D,
BnaC03g35240D, BnaC04g18040D, BnaC04g22380D, BnaC04g45490D, BnaC05g28920D, BnaC05g29650D, BnaC05g45210D, BnaC05g49930D, BnaC07g48950D, BnaC07g48960D, BnaC08g35060D, BnaC08g39440D, BNAC08G47370D, BnaC09g29690D, BnaC09g43340D, BnaC09g47620D, BnaCnng09550D, BnaCnng24120D, BnaCnng27940D, BnaCnng31920D, BnaCnng31930D, BnaCnng47970D
